Lipid metabolism > galactolipid and sulfolipid biosynthesis > plastidial UDP-glucose pyrophosphorylase
Lactuca sativa, MapMan bin assignment (PLAZA 5.0)

Identifier: 5.3.5
Parent bin: Lipid metabolism > galactolipid and sulfolipid biosynthesis

Genes assigned to this bin (1):
- Lsat_1_v5_gn_2_123720
